Glutathione metabolism - Nocardioides rotundus
KEGG pathway nro00480
Organism: Nocardioides rotundus (Prokaryotes > Bacteria > Actinomycetota > Nocardioides)
Derived from the reference map by orthology, which does not show that the pathway is active here.
Only part of this genome's gene assignments is listed here.
Class: Metabolism > Metabolism of other amino acids

Reactions
  L-Glutamate => gamma-L-Glutamyl-L-cysteine. ATP + L-Glutamate + L-Cysteine <=> ADP + Orthophosphate + gamma-L-Glutamyl-L-cysteine (R00894, EC 6.3.2.2). Catalysed by glutamate---cysteine ligase / carboxylate-amine ligase: K8W59_03165, K8W59_13065.
  5-Oxoproline => L-Glutamate. ATP + 5-Oxoproline + 2 H2O <=> ADP + Orthophosphate + L-Glutamate (R00251, EC 3.5.2.9). Catalysed by 5-oxoprolinase (ATP-hydrolysing) subunit A: K8W59_11020.
  NADPH + Glutathione disulfide => NADP+ + Glutathione. 2 Glutathione + NADP+ <=> Glutathione disulfide + NADPH + H+ (R00115, EC 1.8.1.7). Catalysed by glutathione reductase (NADPH): K8W59_19765.
  Glutathione => Glutathione disulfide. Hydrogen peroxide + 2 Glutathione <=> Glutathione disulfide + 2 H2O (R00274, EC 1.11.1.9). Catalysed by glutathione peroxidase: K8W59_00240.
  Glutathione => Cys-Gly + L-Glutamate. Glutathione + H2O <=> Cys-Gly + L-Glutamate (R00494, EC 3.4.19.13). Catalysed by gamma-glutamyltranspeptidase / glutathione hydrolase: ggt (K8W59_02840).
  Cys-Gly => Glycine + L-Cysteine. Cys-Gly + H2O <=> L-Cysteine + Glycine (R00899, EC 3.4.11.1, 3.4.11.2). Catalysed by leucyl aminopeptidase: K8W59_06930; aminopeptidase N: pepN (K8W59_03400), pepN (K8W59_14505).
  Glutathione + L-Amino acid => (5-L-Glutamyl)-L-amino acid + Cys-Gly. Glutathione + L-Amino acid <=> Cys-Gly + (5-L-Glutamyl)-L-amino acid (R01262, EC 2.3.2.2). Catalysed by gamma-glutamyltranspeptidase / glutathione hydrolase: ggt.
  R-S-Glutathione => R-S-Cysteinylglycine + L-Glutamate. R-S-Glutathione + H2O <=> R-S-Cysteinylglycine + L-Glutamate (R03916, EC 2.3.2.2). Catalysed by gamma-glutamyltranspeptidase / glutathione hydrolase: ggt.
  R-S-Cysteinylglycine => S-Substituted L-cysteine + Glycine. R-S-Cysteinylglycine + H2O <=> S-Substituted L-cysteine + Glycine (R04951, EC 3.4.11.1, 3.4.11.2). Catalysed by leucyl aminopeptidase: K8W59_06930; aminopeptidase N: pepN.
  NADP+ => NADPH. Isocitrate + NADP+ <=> 2-Oxoglutarate + CO2 + NADPH + H+ (R00267, EC 1.1.1.42). Catalysed by isocitrate dehydrogenase: K8W59_12650.
  NADP+ => NADPH. 6-Phospho-D-gluconate + NADP+ <=> D-Ribulose 5-phosphate + CO2 + NADPH + H+ (R01528, EC 1.1.1.44). Catalysed by 6-phosphogluconate dehydrogenase: gnd (K8W59_00015).
  NADP+ => NADPH. beta-D-Glucose 6-phosphate + NADP+ <=> D-Glucono-1,5-lactone 6-phosphate + NADPH + H+ (R02736, EC 1.1.1.363, 1.1.1.49). Catalysed by glucose-6-phosphate 1-dehydrogenase: zwf (K8W59_09435), zwf (K8W59_18430).
